D-alanine biosynthesis in Marinobacterium iners DSM 11526

Class: Amino-acid biosynthesis. Proteins placed by automatic annotation (unreviewed entries).

Sub-pathway: D-alanine from L-alanine
Step 1 of 1: alanine racemase (EC 5.1.1.1). Genes: SAMN02745729_104150 (A0A1H4C2L8)
  L-alanine = D-alanine [RHEA:20249]
